Organism: Rattus norvegicus

Inferred computationally, by protein orthology, from the curated human pathway; names of forms and residue numbers follow that pathway's proteins.

Steps (the source gives no order):

1. PPARG binds PPARG agonists
Inputs: PPARG agonists [nucleoplasm] + PPARG:RXRA:Corepressor Complex [nucleoplasm]
Outputs: PPARG:PPARG agonists [cytosol]
Where:
  PPARG agonists = any of rosiglizole, U-72107A, CS-045
  rosiglizole = rosiglitazone [Guide to Pharmacology:1056]
  U-72107A = pioglitazone [Guide to Pharmacology:2694]
  CS-045 = troglitazone [Guide to Pharmacology:2693]
  PPARG:RXRA:Corepressor Complex = complex of PPARG:RXRA Heterodimer, Ghost homologue of NCOR1, Hdac3, NCOR2
  PPARG:RXRA Heterodimer = complex of RXRA, rPparg
  PPARG:PPARG agonists = complex of PPARG agonists, PPARG:RXRA:Corepressor Complex
Evidence (PubMed): 9454824, 11095972, 11170509, 11497537, 9836620

2. Formation of PPARG:RXRA heterodimer (ARF6 complex)
Inputs: RXRA + rPparg
Outputs: PPARG:RXRA Heterodimer
Location: nucleoplasm
Evidence (PubMed): 19043829, 17980149, 17011499

Participating genes (4): Hdac3, Ncor2, Pparg, Rxra

These steps make up the pathway: Transcriptional regulation of white adipocyte differentiation
Reactome R-RNO-381340; GO: white fat cell differentiation (GO:0050872)

Parent pathway: Adipogenesis

Evidence (PubMed): 17956727, 21082419, 10603305, 16054042, 8970730, 7838715, 16380219, 17060461, 17475546, 1840554, 7531665, 20054179, 15860371, 18518822, 17139329, 17011499